Pentose phosphate pathway in Halomonas caseinilytica

Class: Carbohydrate degradation. Proteins placed by automatic annotation (unreviewed entries).

Sub-pathway: D-ribose 5-phosphate from D-ribulose 5-phosphate (non-oxidative stage)
Step 1 of 1: ribose-5-phosphate isomerase (EC 5.3.1.6). Genes: rpiA (SAMN05192556_106104, A0A1M6WBG7)
  aldehydo-D-ribose 5-phosphate = D-ribulose 5-phosphate [RHEA:14657]

Sub-pathway: D-glyceraldehyde 3-phosphate and beta-D-fructose 6-phosphate from D-ribose 5-phosphate and D-xylulose 5-phosphate (non-oxidative stage)
Step 2 of 3: transaldolase (EC 2.2.1.2). Genes: SAMN05192556_101558 (A0A1M6NYC3), tal (SAMN05192556_107189, A0A1M6XMP6), tal (SAMN05192556_1192, A0A1M7B7B1)
  D-sedoheptulose 7-phosphate + D-glyceraldehyde 3-phosphate = D-erythrose 4-phosphate + beta-D-fructose 6-phosphate [RHEA:17053]

Sub-pathway: D-ribulose 5-phosphate from D-glucose 6-phosphate (oxidative stage)
Step 1 of 3: glucose-6-phosphate dehydrogenase (NADP(+)) (EC 1.1.1.49); glucose-6-phosphate dehydrogenase [NAD(P)(+)] (EC 1.1.1.363). Genes: zwf (SAMN05192556_102293, A0A1M6REB3)
  D-glucose 6-phosphate + NADP(+) = 6-phospho-D-glucono-1,5-lactone + NADPH + H(+) [RHEA:15841]
Step 2 of 3: 6-phosphogluconolactonase (EC 3.1.1.31). Genes: pgl (SAMN05192556_102294, A0A1M6REA2)
  6-phospho-D-glucono-1,5-lactone + H2O = 6-phospho-D-gluconate + H(+) [RHEA:12556]
